Pathway: Cyanoamino acid metabolism - Beijerinckia indica
KEGG pathway bid00460
Organism: Beijerinckia indica (Prokaryotes > Bacteria > Alphaproteobacteria > Beijerinckia)
Projected from a reference pathway through KEGG orthologs, so not all of it need apply to this organism.
Class: Metabolism > Metabolism of other amino acids

Reactions:
- Formamide => Ammonia. Formamide + H2O <=> Formate + Ammonia (R00524, EC 3.5.1.49). Catalysed by formamidase: Bind_0981.
- 3-Cyano-L-alanine => gamma-Glutamyl-beta-cyanoalanine. 3-Cyano-L-alanine + L-Glutamate <=> gamma-Glutamyl-beta-cyanoalanine + H2O (R03970, EC 2.3.2.2). Catalysed by gamma-glutamyltranspeptidase / glutathione hydrolase: Bind_3633.
- 3-Aminopropiononitrile => gamma-Glutamyl-beta-aminopropiononitrile. 3-Aminopropiononitrile + L-Glutamate <=> gamma-Glutamyl-beta-aminopropiononitrile + H2O (R03971, EC 2.3.2.2). Catalysed by gamma-glutamyltranspeptidase / glutathione hydrolase: Bind_3633.
- Glycine <=> L-Serine. 5,10-Methylenetetrahydrofolate + Glycine + H2O <=> Tetrahydrofolate + L-Serine (R00945, EC 2.1.2.1). Catalysed by glycine hydroxymethyltransferase: Bind_1225.
